# Chromatin organisation > post-translational histone modification > histone arginine methylation > histone methylase (PRMT4)

Organism: Setaria italica
Source: MapMan bin assignment (PLAZA 5.0)

Genes assigned to this bin (1):
- Seita.2G425700

Identifier: 12.3.4.2
Parent bin: Chromatin organisation > post-translational histone modification > histone arginine methylation
